phosphatidylglycerol biosynthesis I (plastidic)

Organism: Rosa multiflora
Source: RmultifloraCyc enzyme list, placed on PMN pathways by enzyme name (computationally predicted pathway/genome database)

Reaction steps:
[CDP-diacylglycerol biosynthesis II]
1. glycerone phosphate + NAD(P)H + H+ => sn-glycerol 3-phosphate + NAD(P)+ (EC 1.1.1.94; GLYC3PDEHYDROGBIOSYN-RXN)
   no enzyme is linked to this step in the database
2. an acyl-[acyl-carrier protein] + sn-glycerol 3-phosphate => a 2-lysophosphatidate + a soluble [acyl-carrier protein] (EC 2.3.1.15; RXN-10462)
   enzyme: acyl-acp:sn-glycerol-3-phosphate 1-O-acyltransferase, encoded by RMU_SC0000050.1_G000041, RMU_SC0016160.1_G000003, RMU_SC0000940.1_G000032, RMU_SC0000940.1_G000033, RMU_SC0007137.1_G000014, RMU_SC0032997.1_G000001, RMU_SC0002112.1_G000017, RMU_SC0002676.1_G000016, RMU_SC0002676.1_G000017, RMU_SC0002676.1_G000018, RMU_SC0002720.1_G000009, RMU_SC0002720.1_G000011, RMU_SC0008479.1_G000005, RMU_SC0002826.1_G000032, RMU_CO8152054.1_G000001, RMU_SC0003267.1_G000019, RMU_SC0003329.1_G000010, RMU_SC0011946.1_G000002, RMU_CO8379785.1_G000001, RMU_SC0013280.1_G000008, RMU_SC0013572.1_G000003, RMU_CO8467991.1_G000001
3. a 2-lysophosphatidate + an acyl-[acyl-carrier protein] => a phosphatidate + a soluble [acyl-carrier protein] (EC 2.3.1.51; 1-ACYLGLYCEROL-3-P-ACYLTRANSFER-RXN)
   no enzyme is linked to this step in the database
4. CTP + a phosphatidate + H+ => a CDP-diacylglycerol + diphosphate (EC 2.7.7.41; CDPDIGLYSYN-RXN)
   enzyme: CTP:phosphatidate cytidyltransferase, encoded by RMU_SC0006320.1_G000005, RMU_SC0008324.1_G000008, RMU_SC0003392.1_G000017, RMU_CO8341691.1_G000001, RMU_SC0004847.1_G000001, RMU_SC0012100.1_G000013
5. a CDP-diacylglycerol + sn-glycerol 3-phosphate => CMP + a phosphatidylglycerophosphate + H+ (EC 2.7.8.5; PHOSPHAGLYPSYN-RXN)
   enzyme: phosphatidylglycerophosphate synthase, encoded by RMU_SSC0000112.1_G000038, RMU_SSC0000282.1_G000017
6. a phosphatidylglycerophosphate + H2O => a phosphatidylglycerol + phosphate (EC 3.1.3.27; PGPPHOSPHA-RXN)
   enzyme: phosphatidylglycerophosphatase, encoded by RMU_SC0002516.1_G000014

Genes (31): RMU_SC0000050.1_G000041, RMU_SC0016160.1_G000003, RMU_SC0000940.1_G000032, RMU_SC0000940.1_G000033, RMU_SC0007137.1_G000014, RMU_SC0032997.1_G000001, RMU_SC0002112.1_G000017, RMU_SC0002676.1_G000016, RMU_SC0002676.1_G000017, RMU_SC0002676.1_G000018, RMU_SC0002720.1_G000009, RMU_SC0002720.1_G000011, RMU_SC0008479.1_G000005, RMU_SC0002826.1_G000032, RMU_CO8152054.1_G000001, RMU_SC0003267.1_G000019, RMU_SC0003329.1_G000010, RMU_SC0011946.1_G000002, RMU_CO8379785.1_G000001, RMU_SC0013280.1_G000008, RMU_SC0013572.1_G000003, RMU_CO8467991.1_G000001, RMU_SC0006320.1_G000005, RMU_SC0008324.1_G000008, RMU_SC0003392.1_G000017, RMU_CO8341691.1_G000001, RMU_SC0004847.1_G000001, RMU_SC0012100.1_G000013, RMU_SSC0000112.1_G000038, RMU_SSC0000282.1_G000017, RMU_SC0002516.1_G000014

Identifier: PWY4FS-7
Pathway class: Phosphatidylglycerol Biosynthesis
Sub-pathways: CDP-diacylglycerol biosynthesis II
Evidence in the reference record: computational

Summary (from the reference record of this pathway):
This pathway occurs in the plastid. Plastid envelop and thylakoid membranes are predominated by glycolipids. Phosphatidylglycerol is the the only phospholipid found in chloroplast thylakoids, and is critical for the structural and functional integrity of the thylakoid membranes. In this pathway, phosphatidylglycerol is assembled de novo from the newly synthesized fatty acids (acyl-ACPs) within the plastid. It is also referred as the prokaryotic pathway. In Arabidopsis, this pathway accounts for about 85% of phosphatidylglycerol in the plastid.
